Organism: Oxalobacter formigenes OXCC13. Proteins placed by automatic annotation (unreviewed entries).

Member: D-alanine--D-alanine ligase (EC 6.3.2.4). Genes: ddl (OFBG_01648, C3XBP4)
  2 D-alanine + ATP = D-alanyl-D-alanine + ADP + phosphate + H(+) [RHEA:11224]
Member: UDP-N-acetylmuramate dehydrogenase (EC 1.3.1.98). Genes: murB (OFBG_01673, C3XBR9)
  UDP-N-acetyl-alpha-D-muramate + NADP(+) = UDP-N-acetyl-3-O-(1-carboxyvinyl)-alpha-D-glucosamine + NADPH + H(+) [RHEA:12248]
Member: glutamate racemase (EC 5.1.1.3). Genes: murI (OFBG_00289, C3X7T5)
  L-glutamate = D-glutamate [RHEA:12813]
Member: UDP-N-acetylmuramoyl-L-alanine--D-glutamate ligase (EC 6.3.2.9). Genes: murD (OFBG_01652, C3XBP8)
  UDP-N-acetyl-alpha-D-muramoyl-L-alanine + D-glutamate + ATP = UDP-N-acetyl-alpha-D-muramoyl-L-alanyl-D-glutamate + ADP + phosphate + H(+) [RHEA:16429]
Member: UDP-N-acetylglucosamine 1-carboxyvinyltransferase (EC 2.5.1.7). Genes: murA (OFBG_01894, C3XCE0)
  phosphoenolpyruvate + UDP-N-acetyl-alpha-D-glucosamine = UDP-N-acetyl-3-O-(1-carboxyvinyl)-alpha-D-glucosamine + phosphate [RHEA:18681]
Member: UDP-N-acetylmuramate--L-alanine ligase (EC 6.3.2.8). Genes: murC (OFBG_01649, C3XBP5)
  UDP-N-acetyl-alpha-D-muramate + L-alanine + ATP = UDP-N-acetyl-alpha-D-muramoyl-L-alanine + ADP + phosphate + H(+) [RHEA:23372]
Member: UDP-N-acetylmuramoyl-L-alanyl-D-glutamate--2,6-diaminopimelate ligase (EC 6.3.2.13). Genes: murE (OFBG_01655, C3XBQ1)
  UDP-N-acetyl-alpha-D-muramoyl-L-alanyl-D-glutamate + meso-2,6-diaminopimelate + ATP = UDP-N-acetyl-alpha-D-muramoyl-L-alanyl-gamma-D-glutamyl-meso-2,6-diaminopimelate + ADP + phosphate + H(+) [RHEA:23676]
Member: peptidoglycan glycosyltransferase (EC 2.4.99.28). Genes: mrdB (OFBG_01302, C3XAP8), mtgA (OFBG_01566, C3XBG2), ftsW (OFBG_01651, C3XBP7), OFBG_02028 (C3XCS4)
  [GlcNAc-(1->4)-Mur2Ac(oyl-L-Ala-gamma-D-Glu-L-Lys-D-Ala-D-Ala)](n)-di-trans,octa-cis-undecaprenyl diphosphate + beta-D-GlcNAc-(1->4)-Mur2Ac(oyl-L-Ala-gamma-D-Glu-L-Lys-D-Ala-D-Ala)-di-trans,octa-cis-undecaprenyl diphosphate = [GlcNAc-(1->4)-Mur2Ac(oyl-L-Ala-gamma-D-Glu-L-Lys-D-Ala-D-Ala)](n+1)-di-trans,octa-cis-undecaprenyl diphosphate + di-trans,octa-cis-undecaprenyl diphosphate + H(+) [RHEA:23708]
Member: UDP-N-acetylmuramoyl-tripeptide--D-alanyl-D-alanine ligase (EC 6.3.2.10). Genes: murF (OFBG_01654, C3XBQ0)
  D-alanyl-D-alanine + UDP-N-acetyl-alpha-D-muramoyl-L-alanyl-gamma-D-glutamyl-meso-2,6-diaminopimelate + ATP = UDP-N-acetyl-alpha-D-muramoyl-L-alanyl-gamma-D-glutamyl-meso-2,6-diaminopimeloyl-D-alanyl-D-alanine + ADP + phosphate + H(+) [RHEA:28374]
Member: phospho-N-acetylmuramoyl-pentapeptide-transferase (EC 2.7.8.13). Genes: mraY (OFBG_01653, C3XBP9)
  UDP-N-acetyl-alpha-D-muramoyl-L-alanyl-gamma-D-glutamyl-meso-2,6-diaminopimeloyl-D-alanyl-D-alanine + di-trans,octa-cis-undecaprenyl phosphate = di-trans,octa-cis-undecaprenyl diphospho-N-acetyl-alpha-D-muramoyl-L-alanyl-D-glutamyl-meso-2,6-diaminopimeloyl-D-alanyl-D-alanine + UMP [RHEA:28386]
Member: undecaprenyldiphospho-muramoylpentapeptide beta-N-acetylglucosaminyltransferase (EC 2.4.1.227). Genes: murG (OFBG_01650, C3XBP6)
  di-trans,octa-cis-undecaprenyl diphospho-N-acetyl-alpha-D-muramoyl-L-alanyl-D-glutamyl-meso-2,6-diaminopimeloyl-D-alanyl-D-alanine + UDP-N-acetyl-alpha-D-glucosamine = di-trans,octa-cis-undecaprenyl diphospho-[N-acetyl-alpha-D-glucosaminyl-(1->4)]-N-acetyl-alpha-D-muramoyl-L-alanyl-D-glutamyl-meso-2,6-diaminopimeloyl-D-alanyl-D-alanine + UDP + H(+) [RHEA:31227]
Other members. Genes: mrdA (OFBG_01303, C3XAP9), mviN (OFBG_01526, C3XBC2), penA (OFBG_01656, C3XBQ2), OFBG_01838 (C3XC84)

Pathway: peptidoglycan biosynthesis (cell wall biogenesis) in Oxalobacter formigenes OXCC13.
